GALNT3: predicted functional interactions
Reactome functional interaction network. Organism: Homo sapiens.

- GALNT3 has a predicted functional interaction (classifier score) with GALNT1 (0.93), GALNT10 (0.89).